Heme O biosynthesis in Amycolatopsis jiangsuensis

Class: Porphyrin-containing compound metabolism. Proteins placed by automatic annotation (unreviewed entries).

Sub-pathway: heme O from protoheme
Step 1 of 1: heme o synthase (EC 2.5.1.141). Genes: ctaB (BJY18_002065, A0A840IRQ8)
  heme b + (2E,6E)-farnesyl diphosphate + H2O = Fe(II)-heme o + diphosphate [RHEA:28070]
